Curtobacterium flaccumfaciens pv. flaccumfaciens P990
=====================================================

Carbohydrate-active enzymes of this genome, by CAZy family (locus or protein name [GenBank protein]).
Taxonomy ID: 138532
Lineage: cellular organisms; Bacteria; Bacillati; Actinomycetota; Actinomycetes; Micrococcales; Microbacteriaceae; Curtobacterium; Curtobacterium flaccumfaciens
Glycoside Hydrolases (GH) in 68 proteins; GlycosylTransferases (GT) in 57 proteins; Polysaccharide Lyases (PL) in 2 proteins; Carbohydrate Esterases (CE) in 4 proteins; Carbohydrate-Binding Modules (CBM) in 13 proteins

GH1 (2): GBG65_06415 [QHN62733.1]; GBG65_09295 [QHN63651.1]
GH2 (4): GBG65_09455 [QFS79605.2]; GBG65_04200 [QHN62573.1]; GBG65_20860 [QHN63588.1]; GBG65_09230 [QHN62936.1]
GH3 (2): GBG65_03975 [QHN62556.1]; GBG65_10835 (fragment) [QHN63661.1]
GH5 (1): GBG65_12350 [QFS79963.1]
GH6 (1): GBG65_12740 [QFS80006.3]
GH8 (1): GBG65_12025 [QFS79932.1]
GH10 (1): GBG65_03785 [QHN62540.1]
GH12 (2): GBG65_18550 [QFS80896.1]; GBG65_21110 [QIH95652.1]
GH13 (5): GBG65_02325 [QHN62456.1]; GBG65_12045 (TreY) [QHN63132.1]; GBG65_14070 [QHN63690.1]; GBG65_15260 (TreS) [QFS80284.1]; GBG65_08795 [QFS79517.1]
GH15 (2): GBG65_08745 [QFS79509.2]; GBG65_17480 [QFS80844.1]
GH16 (2): GBG65_20420 [QHN63251.1]; GBG65_16730 [QFS80463.1]
GH18 (2): GBG65_11585 [QHN63669.1]; GBG65_12360 [QFS79964.2]
GH20 (2): GBG65_09550 [QHN62962.1]; GBG65_03845 [QFS78932.2]
GH25 (1): GBG65_00510 [QFS78514.2]
GH26 (2): GBG65_20600 [QHN63453.1]; GBG65_20155 [QHN63034.1]
GH31 (1): GBG65_13395 [QHN63229.1]
GH35 (1): GBG65_02525 [QFS78763.1]
GH36 (3): GBG65_20845 [QHN63584.1]; GBG65_18235 [QHN63719.1]; GBG65_01970 [QHN62433.1]
GH38 (2): GBG65_12355 [QHN63159.1]; GBG65_04900 [QFS79058.1]
GH42 (3): GBG65_08035 [QHN62857.1]; GBG65_18240 [QHN63589.1]; GBG65_03810 [QFS80688.1]
GH43 (1): GBG65_13490 [QFS80097.2]
GH51 (1): GBG65_02550 [QFS78766.2]
GH55 (1): GBG65_02615 [QHN62476.1]
GH65 (1): GBG65_05920 [QFS79179.1]
GH78 (1): GBG65_02145 [QHN62444.1]
GH92 (2): GBG65_06050 [QHN63632.1]; GBG65_04840 [QHN63624.1]
GH93+CBM35 (1): GBG65_06410 [QHN62732.1]
GH114 (1): GBG65_05745 [QFS79157.1]
GH127 (1): GBG65_02445 [QHN62466.1]
GH170 (1): GBG65_20830 (fragment) [QHN63578.1]
GH184 (2): GBG65_18740 [QFS80926.2]; GBG65_17995 [QFS80615.2]
GHnc (6): GBG65_01740 [QFS78664.2]; GBG65_19355 (fragment) [QHN63607.1]; GBG65_00815 [QFS78548.2]; GBG65_10840 [QFS79798.1]; GBG65_18520 [QFS80892.1]; GBG65_00440 [QFS78501.1]
GHnc+CBM50 (1): GBG65_08360 [QHN62881.1]
GT1 (3): GBG65_20665 [QHN63488.1]; GBG65_13305 [QFS80074.2]; GBG65_17015 [QHN63492.1]
GT2 (16): GBG65_16550 [QHN63454.1]; GBG65_13710 [QFS80123.2]; GBG65_00375 [QFS78492.2]; GBG65_10505 [QHN63017.1]; GBG65_10735 [QHN63659.1]; GBG65_00385 [QHN62330.1]; GBG65_03275 [QHN62518.1]; GBG65_12005 [QHN63129.1]; GBG65_03795 [QHN62541.1]; GBG65_00330 [QFS78485.1]; GBG65_13715 [QFS80124.1]; GBG65_11720 [QFS79897.1]; GBG65_12035 [QFS79934.1]; GBG65_00410 [QFS78497.1]; GBG65_08600 [QFS79492.1]; GBG65_13650 [QFS80112.1]
GT2+GTnc (1): GBG65_00335 [QHN62325.1]
GT4 (17): GBG65_00665 [QHN63593.1]; GBG65_19960 [QHN62947.1]; GBG65_20020 [QHN62975.1]; GBG65_17975 [QHN63565.1]; GBG65_19965 [QHN62948.1]; GBG65_09340 [QFS79586.2]; GBG65_00525 [QFS78517.2]; GBG65_09885 [QFS79666.2]; GBG65_13695 [QFS80120.2]; GBG65_00435 [QHN62333.1]; GBG65_16805 [QFS80474.2]; GBG65_00380 [QHN62329.1]; GBG65_20025 [QHN62976.1]; GBG65_15270 [QHN63701.1]; GBG65_15775 [QFS80348.1]; GBG65_17185 [QFS80528.1]; GBG65_15240 (GlgA) [QFS80283.1]
GT9 (3): GBG65_15765 [QHN63400.1]; GBG65_15795 [QHN63402.1]; GBG65_15760 [QFS80347.1]
GT20 (1): GBG65_00080 (OtsA) [QFS78448.2]
GT28 (1): GBG65_17590 (MurG) [QHN63539.1]
GT39 (1): GBG65_03090 [QFS78830.1]
GT51 (2): GBG65_00885 [QHN62360.1]; GBG65_02595 [QHN63610.1]
GT81 (1): GBG65_13180 [QHN63212.1]
GT83 (1): GBG65_19450 [QHN62501.1]
GT119 (2): GBG65_17595 (FtsW) [QFS80567.2]; GBG65_06865 [QFS79293.1]
GTnc (7): GBG65_19245 (fragment) [QHN62335.1]; GBG65_15770 [QHN63401.1]; GBG65_19215 [QHN62322.1]; GBG65_01105 [QFS78583.2]; GBG65_11730 [QFS80775.1]; GBG65_13705 [QFS80122.1]; GBG65_15810 [QFS80352.1]
PL3 (2): GBG65_18315 [QFS80865.3]; GBG65_18320 (fragment) [QFS80866.2]
CE7 (1): GBG65_10855 [QFS79801.1]
CE9 (2): GBG65_04835 (NagA) [QHN62624.1]; GBG65_06115 (NagA) [QHN62708.1]
CE14 (1): GBG65_11110 (McA) [QHN63060.1]
CBM35+CBM35+GH31 (1): GBG65_13085 [QHN63683.2]
CBM38+GH81+CBM32+CBM32+CBM32 (1): GBG65_20385 [QHN63225.1]
CBM48+GH13 (5): GBG65_14075 [QFS80163.2]; GBG65_12040 (TreZ) [QHN63131.1]; GBG65_07160 (GlgX) [QHN62789.1]; GBG65_12050 (GlgX) [QHN63133.1]; GBG65_14065 (GlgB) [QFS80162.2]
CBM50+CBM50+CBM50+GH184 (1): GBG65_17660 [QFS80574.1]
CBM63 (2): GBG65_21145 [QIH95666.1]; GBG65_18290 (fragment) [QFS80863.1]